DUMP biosynthesis in Coniophora puteana RWD-64-598 SS2

Class: Pyrimidine metabolism. Proteins placed by automatic annotation (unreviewed entries).

Sub-pathway: dUMP from dCTP (dUTP route)
Step 2 of 2: dUTP diphosphatase (EC 3.6.1.23). Genes: CONPUDRAFT_137002 (A0A5M3MTM5)
  dUTP + H2O = dUMP + diphosphate + H(+) [RHEA:10248]
